Pathway: Butanoate metabolism - Glaciihabitans sp. INWT7
KEGG pathway gln00650
Organism: Glaciihabitans sp. INWT7 (Prokaryotes > Bacteria > Actinomycetota > Glaciihabitans)
Projected from a reference pathway through KEGG orthologs, so not all of it need apply to this organism.
Class: Metabolism > Carbohydrate metabolism

[GABA (gamma-Aminobutyrate) shunt (module M00027, partly present)]
(1) L-Glutamate => 4-Aminobutanoate. Reaction R00261. No gene is listed for this step.
(2) 4-Aminobutanoate <=> Succinate semialdehyde. 4-Aminobutanoate + 2-Oxoglutarate <=> Succinate semialdehyde + L-Glutamate (R01648, EC 2.6.1.19). Catalysed by 4-aminobutyrate aminotransferase / (S)-3-amino-2-methylpropionate transaminase / 5-aminovalerate transaminase: F1C58_00240, gabT (F1C58_05720).
(3) Succinate semialdehyde => Succinate. Succinate semialdehyde + NAD+ + H2O <=> Succinate + NADH + H+ (R00713, EC 1.2.1.16). Catalysed by succinate-semialdehyde dehydrogenase / glutarate-semialdehyde dehydrogenase: F1C58_00160, F1C58_02090, F1C58_02645, F1C58_07165. Alternatively: Succinate semialdehyde + NADP+ + H2O <=> Succinate + NADPH + H+ (R00714, EC 1.2.1.16, 1.2.1.79). Catalysed by succinate-semialdehyde dehydrogenase / glutarate-semialdehyde dehydrogenase: F1C58_00160, F1C58_02090, F1C58_02645, F1C58_07165.

[Further reactions]
- Acetyl-CoA <=> Acetoacetyl-CoA. 2 Acetyl-CoA <=> CoA + Acetoacetyl-CoA (R00238, EC 2.3.1.9). Catalysed by acetyl-CoA C-acetyltransferase: F1C58_01010.
- Acetoacetate <=> (R)-3-Hydroxybutanoate. (R)-3-Hydroxybutanoate + NAD+ <=> Acetoacetate + NADH + H+ (R01361, EC 1.1.1.30). Catalysed by 3-hydroxybutyrate dehydrogenase: F1C58_04980.
- Acetoacetate <=> Acetoacetyl-CoA. Succinyl-CoA + Acetoacetate <=> Succinate + Acetoacetyl-CoA (R00410, EC 2.8.3.5). Catalysed by 3-oxoacid CoA-transferase subunit A: F1C58_01000; 3-oxoacid CoA-transferase subunit B: F1C58_01005.
- Propan-2-ol <=> Acetone. Propan-2-ol + NAD+ <=> Acetone + NADH + H+ (R10703, EC 1.1.1.-). Catalysed by alcohol dehydrogenase: F1C58_06530.
- Succinate <=> Fumarate. Quinone + Succinate <=> Hydroquinone + Fumarate (R02164, EC 1.3.5.1). Catalysed by succinate dehydrogenase flavoprotein subunit: F1C58_02770; succinate dehydrogenase iron-sulfur subunit: F1C58_02765; succinate dehydrogenase cytochrome b subunit: sdhC (F1C58_02780); succinate dehydrogenase membrane anchor subunit: F1C58_02775.
- Pyruvate => (S)-2-Acetolactate. (S)-2-Acetolactate + CO2 <=> 2 Pyruvate (R00226, EC 2.2.1.6). Catalysed by acetolactate synthase I/II/III large subunit: F1C58_03415; acetolactate synthase I/III small subunit: ilvN (F1C58_03420).
- (R)-Acetoin <=> (R,R)-Butane-2,3-diol. (R,R)-Butane-2,3-diol + NAD+ <=> (R)-Acetoin + NADH + H+ (R02946, EC 1.1.1.4). Catalysed by (R,R)-butanediol dehydrogenase / meso-butanediol dehydrogenase / diacetyl reductase: F1C58_02050, F1C58_02070, F1C58_02110, F1C58_07190; meso-butanediol dehydrogenase / (S,S)-butanediol dehydrogenase / diacetyl reductase: F1C58_02060.
- Diacetyl => (R)-Acetoin. (R)-Acetoin + NAD+ <=> Diacetyl + NADH + H+ (R02855, EC 1.1.1.303). Catalysed by (R,R)-butanediol dehydrogenase / meso-butanediol dehydrogenase / diacetyl reductase: F1C58_02050, F1C58_02070, F1C58_02110, F1C58_07190; meso-butanediol dehydrogenase / (S,S)-butanediol dehydrogenase / diacetyl reductase: F1C58_02060.
- Diacetyl => (S)-Acetoin. Diacetyl + NADH + H+ <=> (S)-Acetoin + NAD+ (R09078, EC 1.1.1.304). Catalysed by meso-butanediol dehydrogenase / (S,S)-butanediol dehydrogenase / diacetyl reductase: F1C58_02060.
- (S)-Acetoin <=> (S,S)-Butane-2,3-diol. (S,S)-Butane-2,3-diol + NAD+ <=> (S)-Acetoin + NADH + H+ (R03707, EC 1.1.1.76). Catalysed by meso-butanediol dehydrogenase / (S,S)-butanediol dehydrogenase / diacetyl reductase: F1C58_02060.
- Crotonoyl-CoA <=> (S)-3-Hydroxybutanoyl-CoA. (S)-3-Hydroxybutanoyl-CoA <=> Crotonoyl-CoA + H2O (R03026, EC 4.2.1.150, 4.2.1.17). Catalysed by enoyl-CoA hydratase: F1C58_10015; short-chain-enoyl-CoA hydratase: F1C58_16365.
- meso-2,3-Butanediol <=> (S)-Acetoin. meso-2,3-Butanediol + NAD+ <=> (S)-Acetoin + NADH + H+ (R10504, EC 1.1.1.-). Catalysed by (R,R)-butanediol dehydrogenase / meso-butanediol dehydrogenase / diacetyl reductase: F1C58_02050, F1C58_02070, F1C58_02110, F1C58_07190.
- meso-2,3-Butanediol <=> (R)-Acetoin. meso-2,3-Butanediol + NAD+ <=> (R)-Acetoin + NADH + H+ (R10505, EC 1.1.1.-). Catalysed by meso-butanediol dehydrogenase / (S,S)-butanediol dehydrogenase / diacetyl reductase: F1C58_02060.
